One subsystem of Gut microbiome atlas model msp_1202, a genome-scale metabolic model of unclassified Blautia (metagenomic species pangenome msp_1202): 16 reactions.
The model file names no subsystems; reactions are grouped by the subsystem or pathway that their identifiers have in BiGG, VMH, KEGG or MetaCyc, so a group may be only a fragment of its pathway.

reaction | equation | compartment | EC | gene rule | PMID
Hexosaminidase | H2O + Chitobiose → 2 N-Acetyl-D-glucosamine | cytosol | 3.2.1.52 | - | -
ATP:N-acetyl-D-glucosamine 6-phosphotransferase | ATP + N-Acetyl-D-glucosamine → ADP + N-Acetyl-D-glucosamine 6-phosphate | cytosol | 2.7.1.59 | - | -
N-Acetyl-D-glucosamine-6-phosphate amidohydrolase | H2O + N-Acetyl-D-glucosamine 6-phosphate → Acetate + D-Glucosamine phosphate | cytosol | 3.5.1.25 | - | -
D-Glucosamine-6-phosphate ketol-isomerase(deaminating) | H2O + D-Glucosamine phosphate ⇌ NH3 + D-fructose-6-phosphate | cytosol | 3.5.99.6 | - | -
D-Glucosamine 1-phosphate 1,6-phosphomutase | D-Glucosamine1-phosphate ⇌ D-Glucosamine phosphate | cytosol | 5.4.2.10, 5.4.2.2 | - | -
ATP:D-glucosamine phosphotransferase | ATP + GLUM → ADP + D-Glucosamine phosphate | cytosol | 2.7.1.1, 2.7.1.8 | - | -
Acetyl-CoA:D-glucosamine-1-phosphate N-acetyltransferase | Acetyl-CoA + D-Glucosamine1-phosphate → CoA + H+ + N-Acetyl-D-glucosamine1-phosphate | cytosol | 2.3.1.157, 2.3.1.4 | - | -
UTP:N-acetyl-alpha-D-glucosamine-1-phosphate uridylyltransferase | UTP + N-Acetyl-D-glucosamine1-phosphate ⇌ PPi + UDP-N-acetylglucosamine | cytosol | 2.7.7.23 | - | -
UDP-N-acetyl-D-glucosamine 2-epimerase | UDP-N-acetylglucosamine ⇌ UDP-N-acetyl-D-mannosamine | cytosol | 5.1.3.14 | - | -
rxn01953 | H2O + UDP-N-acetyl-D-mannosamine → UDP + N-Acetyl-D-mannosamine | cytosol | 3.1.4.-, 5.1.3.14 | - | -
ATP:N-acyl-D-mannosamine 6-phosphotransferase | ATP + N-Acetyl-D-mannosamine → ADP + N-Acetylmannosamine 6-phosphate | cytosol | 2.7.1.60 | - | -
Phosphoenolpyruvate:UDP-N-acetyl-D-glucosamine | UDP-N-acetylglucosamine + Phosphoenolpyruvate ⇌ Phosphate + H+ + UDP-N-acetylglucosamine enolpyruvate | cytosol | 2.5.1.7 | - | -
UDP-N-acetylmuramate:NADP+ oxidoreductase | NADH + H+ + UDP-N-acetylglucosamine enolpyruvate → NAD + UDP-MurNAc | cytosol | 1.1.1.158 | - | -
UDP-N-acetylmuramate:NADP+ oxidoreductase | NADPH + H+ + UDP-N-acetylglucosamine enolpyruvate → NADP + UDP-MurNAc | cytosol | 1.1.1.158 | - | -
Protein-N(pai)-phosphohistidine:sugar N(pai)-phosphotransferase | N-Acetylmuramate + Protein N-pros-phosphohistidine ⇌ Protein histidine + MurNAc 6-phosphate | cytosol | 2.7.1.69 | - | -
N-acetylmuramate 6-phosphate hydrolase | H2O + MurNAc 6-phosphate → D-Lactate + N-Acetyl-D-glucosamine 6-phosphate | cytosol | 4.2.1.126 | - | -

Subsystem: Amino sugar and nucleotide sugar metabolism